Organism: Mus musculus (translated from human by orthology)

Regulation collected from pathway and interaction resources:
Atm (Serine-protein kinase ATM) activates [this gene product] [ACSN, Kinexus, NCI-PID, PhosphoSite, SIGNOR, Wang, iPTMnet; PMID 15140942, 18855897, 20506250, 21614932, 17396146, 10848581]
Map2k3 (Dual specificity mitogen-activated protein kinase kinase 3) acts on [this gene product] [HPRD, PhosphoPoint; PMID 10497253, 9786855]
Stk24 (Serine/threonine-protein kinase 24) acts on [this gene product] [PhosphoSite; PMID 25456499]
Ar (Androgen receptor) regulates transcription of [this gene product] [HTRIdb; PMID 20610535]
Phosphorylation at Thr440 by Stk24 [PhosphoSite]
Phosphorylation at Thr643 by Atm [KEA, NCI-PID, PhosphoSite, SIGNOR; PMID 17396146, 10848581]
Phosphorylation at Thr785 by Atm [KEA, NCI-PID, PhosphoSite, SIGNOR; PMID 17396146, 10848581]
Phosphorylation at Ser990 by Atm [KEA, NCI-PID, PhosphoSite, SIGNOR; PMID 17396146, 10848581]

Target: Taok1
Identifier: Q5F2E8
Protein name: Serine/threonine-protein kinase TAO1